A KEGG organism pathway
Organism: Chenopodium quinoa (quinoa) (Eukaryotes > Plants > Eudicots > Goosefoot family)
Projected from a reference pathway through KEGG orthologs, so not all of it need apply to this organism.
Only part of this genome's gene assignments is listed here.

[Reactions]
- L-Aspartate => Iminoaspartate. L-Aspartate + Oxygen <=> Iminoaspartate + Hydrogen peroxide (R00481, EC 1.4.3.16). Catalysed by L-aspartate oxidase: 110700051, 110709450.
- Nicotinate D-ribonucleotide => Nicotinate D-ribonucleoside. Nicotinate D-ribonucleotide + H2O <=> Nicotinate D-ribonucleoside + Orthophosphate (R03346, EC 3.1.3.5). Catalysed by 5'/3'-nucleotidase: 110683054, 110684338, 110684955, 110712967, 110713494, 110719874.
- Nicotinate D-ribonucleoside => Nicotinate. Nicotinate D-ribonucleoside + H2O <=> Nicotinate + D-Ribose (R10046, EC 3.2.2.3). Catalysed by uridine nucleosidase: 110695762, 110706353, 110712916, 110729333.
- Deamino-NAD+ => Nicotinate D-ribonucleotide. Deamino-NAD+ + H2O <=> AMP + Nicotinate D-ribonucleotide (R03004, EC 3.6.1.22, 3.6.1.9). Catalysed by ectonucleotide pyrophosphatase/phosphodiesterase family member 1/3: 110716835; NAD+ diphosphatase: 110729149; ADP-ribose/NAD+ diphosphatase: 110687551, 110707005, 110731125, 110735510.
- NAD+ => Nicotinamide D-ribonucleotide. NAD+ + H2O <=> AMP + Nicotinamide D-ribonucleotide (R00103, EC 3.6.1.22, 3.6.1.9). Catalysed by ectonucleotide pyrophosphatase/phosphodiesterase family member 1/3: 110716835; NAD+ diphosphatase: 110729149; ADP-ribose/NAD+ diphosphatase: 110687551, 110707005, 110731125, 110735510.
- NAD+ => Nicotinamide. NAD+ + Histone N6-acetyl-L-lysine + H2O <=> Nicotinamide + Histone-L-lysine + O-Acetyl-ADP-ribose + H+ (R10633, EC 2.3.1.286). Catalysed by NAD-dependent protein deacetylase/lipoamidase sirtuin 4: 110701293, 110736623; NAD-dependent protein deacetylase sirtuin 6: 110707007, 110735512.
- NAD+ => Nicotinamide. NAD+ + Protein N6-acetyl-L-lysine + H2O <=> Nicotinamide + Protein lysine + O-Acetyl-ADP-ribose + H+ (R10634, EC 2.3.1.286). Catalysed by NAD-dependent protein deacetylase/lipoamidase sirtuin 4: 110701293, 110736623; NAD-dependent protein deacetylase sirtuin 6: 110707007, 110735512.
- Nicotinamide D-ribonucleotide => Nicotinamide-beta-riboside. Nicotinamide D-ribonucleotide + H2O <=> Nicotinamide-beta-riboside + Orthophosphate (R02323, EC 3.1.3.5). Catalysed by 5'/3'-nucleotidase: 110683054, 110684338, 110684955, 110712967, 110713494, 110719874.
- Nicotinamide-beta-riboside => Nicotinamide. Nicotinamide-beta-riboside + H2O <=> Nicotinamide + D-Ribose (R01273, EC 3.2.2.3). Catalysed by uridine nucleosidase: 110695762, 110706353, 110712916, 110729333.

Name of this pathway: Nicotinate and nicotinamide metabolism - Chenopodium quinoa (quinoa)
KEGG pathway cqi00760
Class: Metabolism > Metabolism of cofactors and vitamins
